Glyoxylate and dicarboxylate metabolism in Mycobacterium mucogenicum CSUR P2099
Subsystem of EMBL GEMs Mycobacterium mucogenicum CSUR P2099, a genome-scale metabolic model of Mycobacterium mucogenicum CSUR P2099. It holds 3 reactions and 4 genes.
The model file names no subsystems; reactions are grouped by the subsystem or pathway that their identifiers have in BiGG, VMH, KEGG or MetaCyc, so a group may be only a fragment of its pathway.

reaction | equation | compartment | EC | gene rule | PMID
GLYCTO1: Glycolate oxidase | Glycolate + O2 → Glyoxylate + Hydrogen peroxide | cytosol | 1.1.3.15 | BN2644_RS08550 | -
GLXO1: Glyoxylate oxidase | Glyoxylate + H2O + NAD+ → 2 H+ + NADH + Oxalate | cytosol | - | adh or WP_053855004.1 | -
GLYO1: Glycine oxidase | Glycine + H2O + O2 → Glyoxylate + Hydrogen peroxide + Ammonium | cytosol | 1.4.3.19, 1.4.3.3 | thiO | -

Genes: adh, WP_053855004.1, BN2644_RS08550, thiO